Target: Snrpd2
Organism: Mus musculus (translated from human by orthology)
Identifier: P62317
Protein name: Small nuclear ribonucleoprotein Sm D2

Regulation collected from pathway and interaction resources:
- Egfr (Epidermal growth factor receptor) acts on Snrpd2 [HPRD, NetPath, PhosphoPoint, Wang; PMID 12577067, 19531499]
- Signalling regulators without a cited paper, each activates Snrpd2: Aaas, Nup153, Nup155, Nup188, Nup205, Nup210, Nup214, Nup35, Nup42, Nup43, Nup50, Nup85, Nup88, Nup93, Nup98, Pom121, Rae1, Seh1l, Srsf2, Tpr, U2af1, U2af2 [Wang]
- Binding partners, no direction known: Clns1a [HINT, HuRI, IntAct, Lit-BM-17; PMID 18984161, 35271311, 22365833, 25416956, 32296183]; Ddx20 [HINT, HPRD, SPIKE; PMID 10601333, 35271311, 16189514]; Dmtn [HPRD, SPIKE; PMID 16169070]; Eef1g [HPRD, SPIKE; PMID 16169070]; Gab2 [Cui2007, Wang]; Gemin2 [HINT, HPRD, Lit-BM-17; PMID 18984161, 21816274, 31799625, 35271311, 11135666]; Gemin5 [HINT, HPRD; PMID 11714716, 26496610, 35271311]; Gemin6 [DIP, HINT, HPRD, SPIKE; PMID 15939020, 35271311, 11748230, 16189514]; Grb2 [DOMINO, NetPath, SPIKE, Wang; PMID 12577067, 19531499, 17145710]; Kat5 [HPRD, SPIKE; PMID 16169070]; Lsm2 [HINT, HPRD, IntAct, Lit-BM-17, SPIKE; PMID 35271311, 14667819, 15231747, 22365833, 16189514]; Lsm6 [HINT, HPRD, IntAct, Lit-BM-17, SPIKE; PMID 33961781, 35271311, 15231747, 22365833, 16189514]; Smn1 [HINT, HPRD; PMID 10556282, 16087681, 19928837, 21816274, 35271311, 10942426, 9323129]; Snrnp70 [HINT, Wang; PMID 21113136, 25555158, 26828962, 30975767, 33446560, 33961781, 35271311, 38196034, 38778104]; Snrpa1 [HINT, Wang; PMID 33961781, 35271311]; Snrpb [HINT, Wang; PMID 19325628, 33961781, 35271311]; Snrpb2 [HINT, Wang; PMID 33961781, 35271311]; Snrpc [HINT, Wang; PMID 33961781, 35271311]; Snrpd1 [HINT, HPRD, IntAct, Lit-BM-17, SPIKE, Wang; PMID 10025403, 19325628, 21113136, 21516107, 21816274, 23333303, 25555158, 26912367, 28076346, 28502770, 28781166, 29301961, 29360106, 29361316, 30315277, 30705154, 30728453, 30975767, 31799625, 32494006, 33007253, 33243851, 33446560, 33509932, 35271311, 35705093, 36797247, 36867703, 37165190, 38196034, 38467876, 38467877, 38484052, 38658629, 38778104, 9417867, 12975319, 30021884, 16189514]; Snrpd2 [HINT, HPRD, NetPath; PMID 21516107, 11756452, 12577067, 19531499]; Snrpd3 [HINT, Wang; PMID 33961781, 35271311]; Snrpe [HINT, Lit-BM-17, Wang; PMID 21816274, 23333303, 33961781, 35271311, 9417867, 18984161]; Snrpf [HINT, HPRD, HuRI, IntAct, Lit-BM-17, SPIKE, Wang; PMID 11226169, 19325628, 21113136, 21516107, 21816274, 23333303, 25555158, 26912367, 28076346, 28502770, 28781166, 29301961, 29360106, 29361316, 30315277, 30705154, 30728453, 30975767, 31799625, 32494006, 33007253, 33243851, 33446560, 33509932, 33961781, 35271311, 35705093, 36797247, 36867703, 37165190, 38196034, 38467876, 38467877, 38484052, 38658629, 38778104, 9417867, 22365833, 32296183]; Snrpg [HINT, Wang; PMID 23333303, 33961781]; Strap [HINT, HPRD, SPIKE; PMID 15848170, 35271311]